Pathway: Glycerophospholipid metabolism - Dyadobacter endophyticus
KEGG pathway dend00564
Organism: Dyadobacter endophyticus (Prokaryotes > Bacteria > Bacteroidota > Dyadobacter)
Genes are placed on KEGG's reference pathway by orthology. The organism may not use every step.
Only part of this genome's gene assignments is listed here.
Class: Metabolism > Lipid metabolism

## Reactions
- Phosphatidylcholine => Choline phosphate + 1,2-Diacyl-sn-glycerol. Phosphatidylcholine + H2O <=> 1,2-Diacyl-sn-glycerol + Choline phosphate (R01312, EC 3.1.4.3). Catalysed by phospholipase C: ACN9ML_08495, ACN9ML_08875.
- sn-Glycerol 3-phosphate <=> Glycerone phosphate. sn-Glycerol 3-phosphate + NAD+ <=> Glycerone phosphate + NADH + H+ (R00842, EC 1.1.1.94). Catalysed by glycerol-3-phosphate dehydrogenase (NAD(P)+): ACN9ML_16685.
- sn-Glycerol 3-phosphate <=> Glycerone phosphate. sn-Glycerol 3-phosphate + NADP+ <=> Glycerone phosphate + NADPH + H+ (R00844, EC 1.1.1.94). Catalysed by glycerol-3-phosphate dehydrogenase (NAD(P)+): ACN9ML_16685.
- Phosphatidylethanolamine => Ethanolamine phosphate + 1,2-Diacyl-sn-glycerol. Phosphatidylethanolamine + H2O <=> 1,2-Diacyl-sn-glycerol + Ethanolamine phosphate (R02052, EC 3.1.4.3). Catalysed by phospholipase C: ACN9ML_08495, ACN9ML_08875.
- Phosphatidylglycerol => 1,2-Diacyl-sn-glycerol + 1,2-Diacyl-sn-glycerol. Phosphatidylglycerol + H2O <=> 1,2-Diacyl-sn-glycerol + sn-Glycerol 3-phosphate (R02027, EC 3.1.4.3). Catalysed by phospholipase C: ACN9ML_08495, ACN9ML_08875.
